CMP-3-deoxy-D-manno-octulosonate biosynthesis in Vreelandella arcis

Class: Nucleotide-sugar biosynthesis. Proteins placed by automatic annotation (unreviewed entries).

Sub-pathway: CMP-3-deoxy-D-manno-octulosonate from 3-deoxy-D-manno-octulosonate and CTP
Step 1 of 1: 3-deoxy-manno-octulosonate cytidylyltransferase (EC 2.7.7.38). Genes: kdsB (SAMN04487951_103184, A0A1G9ZPB5)
  3-deoxy-alpha-D-manno-oct-2-ulosonate + CTP = CMP-3-deoxy-beta-D-manno-octulosonate + diphosphate [RHEA:23448]
